Organism: Beta vulgaris subsp. vulgaris
Source: SugarbeetCyc enzyme list, placed on PMN pathways by enzyme name (computationally predicted pathway/genome database)

Reactions in order:
1. fumarate + H2O <=> (S)-malate (EC 4.2.1.2)
   enzyme: fumarase C, encoded by BV6_133460_FWGD
   follows step 9
2. (S)-malate + NAD+ <=> oxaloacetate + NADH + H+ (EC 1.1.1.37)
   enzyme: malate dehydrogenase, encoded by BV8_197290_SFCK, BV4_085990_RZTO, BV9_222480_FPYP, BV9_224840_ZMJW, BV1_018360_ZWGX, BV_006710_GKQG, BV2_032690_WUGF, BV3_049020_TMWD, BV5_114690_TGDS, BV3_063330_YEQM, BV5_124340_WWKD, BV6_137210_JOYW
3. acetyl-CoA + H2O + oxaloacetate => citrate + coenzyme A + H+ (EC 2.3.3.3, 2.3.3.16, 2.3.3.1)
   enzyme: citrate synthase, encoded by BV4_073530_PPQQ, BV9_210550_PMQF, BV9_219850_CGGA
4. citrate <=> cis-aconitate + H2O (EC 4.2.1.3)
   enzyme: aconitase, encoded by BV4_088410_HOGM
5. cis-aconitate + H2O <=> D-threo-isocitrate (EC 4.2.1.3)
   enzyme: aconitase, encoded by BV4_088410_HOGM
6. NAD+ + D-threo-isocitrate => 2-oxoglutarate + NADH + CO2 (EC 1.1.1.286, 1.1.1.41)
   enzyme: isocitrate dehydrogenase, encoded by BV7_161890_IAWR, BV9_212730_DTDA, BV1_015750_HIUK, BV2_037990_OUAD, BV3_068040_EPJF, BV6_152160_PEKE
7. 2-oxoglutarate + coenzyme A + NAD+ => succinyl-CoA + CO2 + NADH (EC 1.2.1.105)
   no enzyme is linked to this step in the database
8. succinyl-CoA + ADP + phosphate <=> succinate + coenzyme A + ATP (EC 6.2.1.5)
   enzyme: succinyl-CoA synthetase, encoded by BV9_202840_WCXQ, BV1_010690_OPAU, BV6_132360_DUCQ
9. an electron-transfer quinone + succinate [in] <=> an electron-transfer quinol + fumarate [in] (EC 1.3.5.1; location: inner membrane (sensu Gram-negative Bacteria))
   enzyme: succinate dehydrogenase, encoded by BV7_160240_APKW, BV7_171390_HWUA, BV9_203710_SIOT, BV9_205130_YFAP, BV1_003400_CPOW, BV9_217560_RXPW, BV5_116360_SEFR, BV6_128670_WWKF, BV6_135270_MWUS

Genes (35): BV6_133460_FWGD, BV8_197290_SFCK, BV4_085990_RZTO, BV9_222480_FPYP, BV9_224840_ZMJW, BV1_018360_ZWGX, BV_006710_GKQG, BV2_032690_WUGF, BV3_049020_TMWD, BV5_114690_TGDS, BV3_063330_YEQM, BV5_124340_WWKD, BV6_137210_JOYW, BV4_073530_PPQQ, BV9_210550_PMQF, BV9_219850_CGGA, BV4_088410_HOGM, BV7_161890_IAWR, BV9_212730_DTDA, BV1_015750_HIUK, BV2_037990_OUAD, BV3_068040_EPJF, BV6_152160_PEKE, BV9_202840_WCXQ, BV1_010690_OPAU, BV6_132360_DUCQ, BV7_160240_APKW, BV7_171390_HWUA, BV9_203710_SIOT, BV9_205130_YFAP, BV1_003400_CPOW, BV9_217560_RXPW, BV5_116360_SEFR, BV6_128670_WWKF, BV6_135270_MWUS

Pathway name: TCA cycle II (plants and fungi)

Identifier: PWY-5690
Synonyms: TCA cycle -- aerobic respiration; tricarboxylic acid cycle; citric acid cycle; Szent-Gyorgyi-Krebs cycle; Krebs cycle
Pathway class: TCA cycle
Part of: superpathway of cytosolic glycolysis (plants), pyruvate dehydrogenase and TCA cycle
Evidence in the reference record: computational

Summary (from the reference record of this pathway):
One of the main differences between the eukaryotic TCA cycle (described in this pathway) and the prokaryotic TCA cycle I (prokaryotic) is that the later contains an alternative route between (S)-malate and oxaloacetate, catalyzed by the enzyme malate:quinone oxidoreductase (EC 1.1.99.16). That enzyme is found in some bacteria, but is absence from most eukaryotes, in which the reaction is catalyzed only by the mitochondrial malate dehydrogenase (EC 1.1.1.37). Another difference concerns the enzyme isocitrate dehydrogenase. Prokaryotes possess only an isocitrate dehydrogenase (NADP-dependent) form, which supports both respiration via the TCA cycle and glutamate biosynthesis for anabolic reactions. Eukaryotes, on the other hand, have two types of the enzyme - NADP-dependent forms (EC 1.1.1.42) and NAD-dependent forms (EC 1.1.1.41). It has been shown that the NADP-dependent enzymes are involved primarily in glutamate biosynthesis, while the NAD-dependent enzymes are involved in respiration [PMID 2198251].
